Organism: Palleronia salina. Proteins placed by automatic annotation (unreviewed entries).

Sub-pathway: 5-aminolevulinate from glycine
Step 1 of 1: 5-aminolevulinate synthase (EC 2.3.1.37). Genes: SAMN04488012_101171 (A0A1M6ALE7), SAMN04488012_10349 (A0A1M6ECI8)
  succinyl-CoA + glycine + H(+) = 5-aminolevulinate + CO2 + CoA [RHEA:12921]

Sub-pathway: coproporphyrinogen-III from 5-aminolevulinate
Step 1 of 4: porphobilinogen synthase (EC 4.2.1.24). Genes: SAMN04488012_101361 (A0A1M6B569)
  2 5-aminolevulinate = porphobilinogen + 2 H2O + H(+) [RHEA:24064]
Step 2 of 4: hydroxymethylbilane synthase (EC 2.5.1.61). Genes: hemC (SAMN04488012_103180, A0A1M6EQ80)
  4 porphobilinogen + H2O = hydroxymethylbilane + 4 NH4(+) [RHEA:13185]
Step 4 of 4: uroporphyrinogen decarboxylase (EC 4.1.1.37). Genes: hemE (SAMN04488012_103181, A0A1M6EQ54)
  uroporphyrinogen III + 4 H(+) = coproporphyrinogen III + 4 CO2 [RHEA:19865]

Sub-pathway: protoporphyrinogen-IX from coproporphyrinogen-III (AdoMet route)
Step 1 of 1: coproporphyrinogen dehydrogenase (EC 1.3.98.3). Genes: SAMN04488012_10929 (A0A1M6J5X7)
  coproporphyrinogen III + 2 S-adenosyl-L-methionine = protoporphyrinogen IX + 2 5'-deoxyadenosine + 2 L-methionine + 2 CO2 [RHEA:15425]

Sub-pathway: protoporphyrin-IX from protoporphyrinogen-IX
Step 1 of 1. Genes: SAMN04488012_102165 (A0A1M6CUU3)
  protoporphyrinogen IX + 3 A = protoporphyrin IX + 3 AH2 [RHEA:62000]

Pathway: protoporphyrin-IX biosynthesis (porphyrin-containing compound metabolism) in Palleronia salina.
